Organism: Ananas comosus
Source: MapMan bin assignment (PLAZA 5.0)

Class I (3):
Aco007703, LOC109710056, LOC109713734

Class II (7):
- Aco018874
- LOC109724294 (probable ADP-ribosylation factor GTPase-activating protein AGD6)
- Aco008498
- Aco009139
- LOC109719331 (probable ADP-ribosylation factor GTPase-activating protein AGD6)
- Aco026874
- Aco020841

Class III (3):
- LOC109712084 (ADP-ribosylation factor GTPase-activating protein AGD12-like)
- Aco023137
- Aco023136

Class IV (2):
- Aco007188
- LOC109724488 (probable ADP-ribosylation factor GTPase-activating protein AGD14)

MapMan bin: Vesicle trafficking > post-Golgi trafficking > coat protein recruiting > ARF-GTPase activation
Identifier: 22.3.2.3
Parent bin: Vesicle trafficking > post-Golgi trafficking > coat protein recruiting
Child terms with annotated genes: Vesicle trafficking > post-Golgi trafficking > coat protein recruiting > ARF-GTPase activation > class I ARF-GAP protein (3); Vesicle trafficking > post-Golgi trafficking > coat protein recruiting > ARF-GTPase activation > class II ARF-GAP protein (7); Vesicle trafficking > post-Golgi trafficking > coat protein recruiting > ARF-GTPase activation > class III ARF-GAP protein (3); Vesicle trafficking > post-Golgi trafficking > coat protein recruiting > ARF-GTPase activation > class IV ARF-GAP protein (2)
